# Coenzyme metabolism > biotin biosynthesis > biotin:protein ligase

Organism: Asparagus officinalis
Source: MapMan bin assignment (PLAZA 5.0)

Genes assigned to this bin (1):
- evm.TU.AsparagusV1_02.2095.V1.1

Identifier: 7.6.4
Parent bin: Coenzyme metabolism > biotin biosynthesis
